MapMan bin: Coenzyme metabolism > NAD/NADP biosynthesis > NAD homeostasis > nicotinate N-methyltransferase
Species: Capsicum annuum
Database: MapMan bin assignment (PLAZA 5.0)
Identifier: 7.9.6.1
Parent bin: Coenzyme metabolism > NAD/NADP biosynthesis > NAD homeostasis

Genes assigned to this bin (2):
- CAN.G729.6
- CAN.G729.7
